DTDP-L-rhamnose biosynthesis in Clostridium fessum

Class: Carbohydrate biosynthesis. Proteins placed by automatic annotation (unreviewed entries).

Member: dTDP-4-dehydrorhamnose 3,5-epimerase (EC 5.1.3.13). Genes: rfbC (C7U56_06980, A0A2T3FQR2)
  dTDP-4-dehydro-6-deoxy-alpha-D-glucose = dTDP-4-dehydro-beta-L-rhamnose [RHEA:16969]
Other members. Genes: rfbD (C7U56_11885, A0A2T3FMH9)
